FMN biosynthesis in Pseudidiomarina homiensis

Class: Cofactor biosynthesis. Proteins placed by automatic annotation (unreviewed entries).

Sub-pathway: FMN from riboflavin (ATP route)
Step 1 of 1: riboflavin kinase (EC 2.7.1.26); FAD synthase (EC 2.7.7.2). Genes: CWI70_05425 (A0A432Y5I4)
  riboflavin + ATP = FMN + ADP + H(+) [RHEA:14357]
  FMN + ATP + H(+) = FAD + diphosphate [RHEA:17237]
